Pathway: Shigellosis - Erwinia persicina
KEGG pathway epe05131
Organism: Erwinia persicina (Prokaryotes > Bacteria > Enterobacteria > Erwinia)
The steps and any description are KEGG's general ones. This genome's genes are matched to them by orthology.
Class: Human Diseases > Infectious disease: bacterial

Shigellosis, or bacillary dysentery, is an intestinal infection caused by Shigella, a genus of enterobacteria. Shigella are potential food-borne pathogens that are capable of colonizing the intestinal epithelium by exploiting epithelial-cell functions and circumventing the host innate immune response. During basolateral entry into the host-cell cytoplasm, Shigella deliver a subset of effectors into the host cells through the type III secretion system. The effectors induce membrane ruffling through the stimulation of the Rac1-WAVE-Arp2/3 pathway, enabling bacterial entry into the epithelial cells. During multiplication within the cells, Shigella secrete another subset of effectors. VirG induces actin polymerization at one pole of the bacteria, allowing the bacteria to spread intracellularly and to infect adjacent cells. OspF, OspG and IpaH(9.8) downregulate the production of proinflammatory cytokines such as IL-8, helping bacteria circumvent the innate immune response.

## Genes
CI789_06105: flagellin FliC [K02406]
CI789_13015: hypothetical protein [K02406]
CI789_15155: type 1 fimbrial protein [K07345]
